Aliivibrio_sp__A23_bc67__testmultiplegenomes_RAST_fbamodel_SEED_model (TheMEMOLab/SalmonMicrobialGenomeAtlas_SMGA): Thiamine metabolism
Organism: Aliivibrio sp.
10 reactions and 9 genes.
The model file names no subsystems; reactions are grouped by the subsystem or pathway that their identifiers have in BiGG, VMH, KEGG or MetaCyc, so a group may be only a fragment of its pathway.

1. Thiamin hydrolase, EC 3.5.99.2
   H2O + Thiamin => H+ + Toxopyrimidine + 4-Methyl-5--2-hydroxyethyl-thiazole  (cytosol_0)
   Genes: Aliivibrio_sp._A23_bc67__testmultiplegenomes.RAST.CDS.3341

2. ATP:4-amino-5-hydroxymethyl-2-methylpyrimidine 5-phosphotransferase, EC 2.7.1.49
   ATP + Toxopyrimidine => ADP + H+ + 4-Amino-5-phosphomethyl-2-methylpyrimidine  (cytosol_0)
   Genes: Aliivibrio_sp._A23_bc67__testmultiplegenomes.RAST.CDS.3345

3. ATP:4-amino-2-methyl-5-phosphomethylpyrimidine phosphotransferase, EC 2.7.4.7
   ATP + H+ + 4-Amino-5-phosphomethyl-2-methylpyrimidine => ADP + 4-Amino-2-methyl-5-diphosphomethylpyrimidine  (cytosol_0)
   Genes: Aliivibrio_sp._A23_bc67__testmultiplegenomes.RAST.CDS.3345

4. 2 methyl 4 amino 5 hydroxymethylpyrimidine diphosphate 4 methyl 5 2 phosphoethyl thiazole 2 methyl 4 aminopyridine 5 methenyltransferase, EC 2.5.1.3
   4-Methyl-5--2-phosphoethyl-thiazole + 4-Amino-2-methyl-5-diphosphomethylpyrimidine => PPi + Thiamine phosphate  (cytosol_0)
   Genes: Aliivibrio_sp._A23_bc67__testmultiplegenomes.RAST.CDS.213 or Aliivibrio_sp._A23_bc67__testmultiplegenomes.RAST.CDS.3339

5. ATP:thiamin-phosphate phosphotransferase, EC 2.7.4.16
   ATP + H+ + Thiamine phosphate => ADP + TPP  (cytosol_0)
   Genes: Aliivibrio_sp._A23_bc67__testmultiplegenomes.RAST.CDS.2316

6. thiamine phosphate diphosphorylase, EC 2.5.1.3
   2 H+ + 4-Amino-2-methyl-5-diphosphomethylpyrimidine + 2-(2-Carboxy-4-methylthiazol-5-yl)ethyl phosphate => CO2 + PPi + Thiamine phosphate  (cytosol_0)
   Genes: Aliivibrio_sp._A23_bc67__testmultiplegenomes.RAST.CDS.3339 or Aliivibrio_sp._A23_bc67__testmultiplegenomes.RAST.CDS.213

7. thiC gene name, EC 4.1.99.17
   S-Adenosyl-L-methionine + AIR <=> Formate + L-Methionine + H+ + CO + 4-Amino-5-phosphomethyl-2-methylpyrimidine + 5'-Deoxyadenosine  (cytosol_0)
   Genes: Aliivibrio_sp._A23_bc67__testmultiplegenomes.RAST.CDS.214

8. ATP:4-methyl-5-(2-hydroxyethyl)-thiazole 2-phosphotransferase, EC 2.7.1.50
   ATP + 4-Methyl-5--2-hydroxyethyl-thiazole => ADP + H+ + 4-Methyl-5--2-phosphoethyl-thiazole  (cytosol_0)
   Genes: Aliivibrio_sp._A23_bc67__testmultiplegenomes.RAST.CDS.3340

9. 1-Deoxy-D-xylulose-5-phosphate pyruvate-lyase (carboxylating), EC 2.2.1.7
   Pyruvate + H+ + Glyceraldehyde3-phosphate => CO2 + 1-deoxy-D-xylulose5-phosphate  (cytosol_0)
   Genes: Aliivibrio_sp._A23_bc67__testmultiplegenomes.RAST.CDS.2310

10. ATP:thiamine phosphotransferase, EC 2.7.1.89
   ATP + Thiamin => ADP + H+ + Thiamine phosphate  (cytosol_0)
   Genes: Aliivibrio_sp._A23_bc67__testmultiplegenomes.RAST.CDS.1846

Genes: Aliivibrio_sp._A23_bc67__testmultiplegenomes.RAST.CDS.213, Aliivibrio_sp._A23_bc67__testmultiplegenomes.RAST.CDS.3339, Aliivibrio_sp._A23_bc67__testmultiplegenomes.RAST.CDS.3345, Aliivibrio_sp._A23_bc67__testmultiplegenomes.RAST.CDS.3341, Aliivibrio_sp._A23_bc67__testmultiplegenomes.RAST.CDS.2310, Aliivibrio_sp._A23_bc67__testmultiplegenomes.RAST.CDS.3340, Aliivibrio_sp._A23_bc67__testmultiplegenomes.RAST.CDS.2316, Aliivibrio_sp._A23_bc67__testmultiplegenomes.RAST.CDS.1846, Aliivibrio_sp._A23_bc67__testmultiplegenomes.RAST.CDS.214